Organism: Teichococcus aestuarii. Proteins placed by automatic annotation (unreviewed entries).

Sub-pathway: glycolate from 2-phosphoglycolate
Step 1 of 1: phosphoglycolate phosphatase (EC 3.1.3.18). Genes: gph (CR165_14825, A0A2U1V1X5)
  2-phosphoglycolate + H2O = glycolate + phosphate [RHEA:14369]

Pathway: glycolate biosynthesis (organic acid metabolism) in Teichococcus aestuarii.
